Rhoj
Organism: Rattus norvegicus (translated from human by orthology)
Modification: phosphorylation
Evidence: text mining, prediction, high-throughput screens or automatic expansion of pathway diagrams; not curated as such by hand; the effect may be indirect

Proteins and sites reported downstream:
1. Tp53: Ser20 [REACH; PMID 22971344]